AGORA2 Bacteroides uniformis ERR1204038: genome-scale metabolic model of Bacteroides uniformis ERR1204038 (version 2.01)
AGORA2 reconstructs the metabolism of human-associated microbes: drafts from KBase/ModelSEED refined with the DEMETER pipeline (Heinken et al. 2023, PMID 36658342).

The model has 1340 reactions, 1223 metabolites and 646 genes. Metabolites by compartment: cytosol 917, extracellular space 153, periplasm 153.

Subsystems (reactions, genes):
- Transport, periplasmatic: 284, 0
- Exchange/demand reaction: 161, 106
- Glycerophospholipid metabolism: 125, 18
- Fatty acid synthesis: 102, 16
- Nucleotide interconversion: 47, 28
- Cell wall biosynthesis: 40, 20
- Lipopolysaccharide biosynthesis: 30, 14
- Folate metabolism: 25, 22
- Valine, leucine, and isoleucine metabolism: 22, 12
- Glycolysis/gluconeogenesis: 22, 26
- Starch and sucrose metabolism: 22, 27
- Vitamin B12 metabolism: 21, 11
- Pentose phosphate pathway: 21, 23
- Aminosugar metabolism: 19, 36
- Peptide metabolism: 18, 5
- Citric acid cycle: 16, 14
- Glycine, serine, alanine, and threonine metabolism: 16, 18
- Arginine and proline metabolism: 15, 16
- Methionine and cysteine metabolism: 15, 16
- Plant polysaccharide degradation: 15, 3
- NAD metabolism: 15, 13
- Vitamin B6 metabolism: 13, 8
- Ubiquinone and other terpenoid-quinone biosynthesis: 13, 0
- Histidine metabolism: 13, 12
- Terpenoid backbone biosynthesis: 13, 10
- Phenylalanine metabolism: 13, 11
- Pyruvate metabolism: 12, 11
- Purine synthesis: 12, 12
- Vitamin B2 metabolism: 12, 12
- Pyrimidine synthesis: 12, 19
- Reactions with no subsystem: 12, 3
- Fructose and mannose metabolism: 12, 13
- Pentose and glucuronate interconversions: 11, 11
- CoA synthesis: 11, 10
- Tryptophan metabolism: 9, 7
- Pyrimidine catabolism: 9, 7
- Purine catabolism: 8, 7
- Thiamine metabolism: 8, 8
- Alanine and aspartate metabolism: 8, 11
- Glutamate metabolism: 7, 11
- Propanoate metabolism: 6, 13
- Galactose metabolism: 6, 30
- Drug metabolism: 6, 0
- Lysine metabolism: 5, 4
- Inositol phosphate metabolism: 5, 4
- Tyrosine metabolism: 5, 7
- Biotin metabolism: 4, 6
- Cholesterol metabolism: 4, 3
- Unassigned: 4, 7
- Fatty acid oxidation: 3, 6
- Urea cycle: 3, 2
- Nucleotide salvage pathway: 3, 2
- Transport, extracellular: 3, 0
- Glutathione metabolism: 2, 5
- Butanoate metabolism: 2, 2
- Nucleotide sugar metabolism: 2, 2
- Oxidative phosphorylation: 2, 0
- Others: 2, 2
- Sulfur metabolism: 2, 3
- ROS detoxification: 2, 3
- Aminobenzoate degradation: 1, 3
- Phosphonate and phosphinate metabolism: 1, 1
- Beta-alanine metabolism: 1, 1
- Benzoate degradation: 1, 1
- tRNA Charging: 1, 1
- Tetrahydrobiopterin metabolism: 1, 1
- Miscellaneous: 1, 1
- Squalene and cholesterol synthesis: 1, 2
- Aminophosphonate metabolism: 1, 1
- Glyoxylate and dicarboxylate metabolism: 1, 2